Protein homeostasis > ubiquitin-proteasome system > ubiquitin-fold protein conjugation > ubiquitin conjugation (ubiquitylation) > ubiquitin receptor regulatory protein (DA1)
Lactuca sativa, MapMan bin assignment (PLAZA 5.0)

Identifier: 19.2.2.1.6
Parent bin: Protein homeostasis > ubiquitin-proteasome system > ubiquitin-fold protein conjugation > ubiquitin conjugation (ubiquitylation)

Genes assigned to this bin (7):
- Lsat_1_v5_gn_1_19401
- Lsat_1_v5_gn_2_117281
- Lsat_1_v5_gn_2_87320
- Lsat_1_v5_gn_3_93281
- Lsat_1_v5_gn_6_113360
- Lsat_1_v5_gn_8_14561
- Lsat_1_v5_gn_8_14601
